S-adenosyl-L-methionine biosynthesis in Pradoshia eiseniae

Class: Amino-acid biosynthesis. Proteins placed by automatic annotation (unreviewed entries).

Sub-pathway: S-adenosyl-L-methionine from L-methionine
Step 1 of 1: methionine adenosyltransferase (EC 2.5.1.6). Genes: metK (CYL18_16640, A0A2S7MW64)
  L-methionine + ATP + H2O = S-adenosyl-L-methionine + phosphate + diphosphate [RHEA:21080]
